L-threonine degradation via oxydo-reductase pathway in Paraburkholderia fungorum

Class: Amino-acid degradation. Proteins placed by automatic annotation (unreviewed entries).

Sub-pathway: glycine from L-threonine
Step 1 of 2: L-threonine 3-dehydrogenase (EC 1.1.1.103). Genes: tdh (SAMN05443245_5902, A0A1H1IZT6)
  L-threonine + NAD(+) = (2S)-2-amino-3-oxobutanoate + NADH + H(+) [RHEA:13161]
Step 2 of 2: glycine C-acetyltransferase (EC 2.3.1.29). Genes: kbl (SAMN05443245_5901, A0A1H1IZ80)
  glycine + acetyl-CoA = (2S)-2-amino-3-oxobutanoate + CoA [RHEA:20736]
